protein > degradation > ubiquitin > E3 > HECT;protein
Chlamydomonas reinhardtii, MapMan bin assignment (MapMan 3, JGI v5.5)

Parent bin: protein > degradation > ubiquitin > E3
Child terms with annotated genes: protein > degradation > ubiquitin > E3 > HECT;protein > postranslational modification (1)

protein > degradation > ubiquitin > E3 > HECT;protein > postranslational modification (1):
CHLRE_10g433900v5
